Hydrogen sulfide biosynthesis in Staphylococcus piscifermentans

Class: Sulfur metabolism. Proteins placed by automatic annotation (unreviewed entries).

Sub-pathway: sulfite from sulfate
Step 1 of 3: sulfate adenylyltransferase (EC 2.7.7.4). Genes: sat (SPI02_17670, A0A239UKX3)
  sulfate + ATP + H(+) = adenosine 5'-phosphosulfate + diphosphate [RHEA:18133]
Step 2 of 3: adenylyl-sulfate kinase (EC 2.7.1.25). Genes: cysC (SPI02_17680, A0A239UI67)
  adenosine 5'-phosphosulfate + ATP = 3'-phosphoadenylyl sulfate + ADP + H(+) [RHEA:24152]

Sub-pathway: hydrogen sulfide from sulfite (NADPH route)
Step 1 of 1: assimilatory sulfite reductase (NADPH) (EC 1.8.1.2). Genes: cysI (SPI02_17640, A0A239UL23)
  hydrogen sulfide + 3 NADP(+) + 3 H2O = sulfite + 3 NADPH + 4 H(+) [RHEA:13801]
